Organism: Streptomyces mutabilis. Proteins placed by automatic annotation (unreviewed entries).

Sub-pathway: 2,5-dioxopentanoate from D-glucarate
Step 2 of 2: 5-dehydro-4-deoxyglucarate dehydratase (EC 4.2.1.41). Genes: FM21_05500 (A0A086N370), FM21_08680 (A0A086N4V0)
  5-dehydro-4-deoxy-D-glucarate + H(+) = 2,5-dioxopentanoate + CO2 + H2O [RHEA:24608]

Pathway: D-glucarate degradation (carbohydrate acid metabolism) in Streptomyces mutabilis.
